Organism: Hordeum vulgare
Source: MapMan bin assignment (PLAZA 5.0)

Genes assigned to this bin (1):
- Horvu_MOREX_7H01G389600

MapMan bin: Photosynthesis > photophosphorylation > photosystem II > photosynthetic acclimation > acclimation factor activities > acclimation factor (APE)
Identifier: 1.1.1.5.5.2
Parent bin: Photosynthesis > photophosphorylation > photosystem II > photosynthetic acclimation > acclimation factor activities
